# Sulfur metabolism - Aureispira anguillae
KEGG pathway aup00920
Organism: Aureispira anguillae (Prokaryotes > Bacteria > Bacteroidota > Aureispira)
The steps and any description are KEGG's general ones. This genome's genes are matched to them by orthology.
Only part of this genome's gene assignments is listed here.
Class: Metabolism > Energy metabolism

Sulfur is an essential element for life and the metabolism of organic sulfur compounds plays an important role in the global sulfur cycle. Sulfur occurs in various oxidation states ranging from +6 in sulfate to -2 in sulfide (H2S). Sulfate reduction can occur in both an energy consuming assimilatory pathway and an energy producing dissimilatory pathway. The assimilatory pathway, which is found in a wide range of organisms, produces reduced sulfur compounds for the biosynthesis of S-containing amino acids and does not lead to direct excretion of sulfide. In the dissimilatory pathway, which is restricted to obligatory anaerobic bacterial and archaeal lineages, sulfate (or sulfur) is the terminal electron acceptor of the respiratory chain producing large quantities of inorganic sulfide. Both pathways start from the activation of sulfate by reaction with ATP to form adenylyl sulfate (APS). In the assimilatory pathway APS is converted to 3'-phosphoadenylyl sulfate (PAPS) and then reduced to sulfite, and sulfite is further reduced to sulfide by the assimilatory sulfite reductase. In the dissimilatory pathway APS is directly reduced to sulfite, and sulfite is further reduced to sulfide by the dissimilatory sulfite reductase. The capacity for oxidation of sulfur is quite widespread among bacteria and archaea, comprising phototrophs and chemolithoautotrophs. The SOX (sulfur-oxidation) system is a well-known sulfur oxidation pathway and is found in both photosynthetic and non-photosynthetic sulfur-oxidizing bacteria. Green sulfur bacteria and purple sulfur bacteria carry out anoxygenic photosynthesis with reduced sulfur compounds such as sulfide and elemental sulfur, as well as thiosulfate (in some species with the SOX system), as the electron donor for photoautotrophic growth. In some chemolithoautotrophic sulfur oxidizers (such as Thiobacillus denitrificans), it has been suggested that dissimilatory sulfur reduction enzymes operate in the reverse direction, forming a sulfur oxidation pathway from sulfite to APS and then to sulfate.

## Reactions
  Sulfate <=> Adenylyl sulfate. ATP + Sulfate <=> Diphosphate + Adenylyl sulfate (R00529, EC 2.7.7.4). Catalysed by sulfate adenylyltransferase subunit 1: AsAng_0052340; sulfate adenylyltransferase subunit 2: AsAng_0052320.
  Adenylyl sulfate => 3'-Phosphoadenylyl sulfate. ATP + Adenylyl sulfate <=> ADP + 3'-Phosphoadenylyl sulfate (R00509, EC 2.7.1.25). Catalysed by adenylylsulfate kinase: AsAng_0052310.
  3'-Phosphoadenylyl sulfate => Adenylyl sulfate. 3'-Phosphoadenylyl sulfate + H2O <=> Adenylyl sulfate + Orthophosphate (R00508, EC 3.1.3.7). Catalysed by 3'(2'), 5'-bisphosphate nucleotidase: AsAng_0043030.
  Hydrogen sulfide => Polysulfide. n Hydrogen sulfide + n Quinone <=> Polysulfide + n Hydroquinone (R10152, EC 1.8.5.4). Catalysed by sulfide:quinone oxidoreductase: AsAng_0063360.
  Thiosulfate => Sulfite. Thiosulfate + Cyanide ion <=> Sulfite + Thiocyanate (R01931, EC 2.8.1.1). Catalysed by thiosulfate/3-mercaptopyruvate sulfurtransferase: AsAng_0026970.
  L-Homoserine => O-Succinyl-L-homoserine. Succinyl-CoA + L-Homoserine <=> CoA + O-Succinyl-L-homoserine (R01777, EC 2.3.1.46). Catalysed by homoserine O-acetyltransferase/O-succinyltransferase: AsAng_0040600.
